Riboflavin biosynthesis in Umezawaea tangerina

Class: Cofactor biosynthesis. Proteins placed by automatic annotation (unreviewed entries).

Sub-pathway: 2-hydroxy-3-oxobutyl phosphate from D-ribulose 5-phosphate
Step 1 of 1: 3,4-dihydroxy-2-butanone-4-phosphate synthase (EC 4.1.99.12); GTP cyclohydrolase II (EC 3.5.4.25). Genes: ribBA (CLV43_12513, A0A2T0S8C3)
  D-ribulose 5-phosphate = (2S)-2-hydroxy-3-oxobutyl phosphate + formate + H(+) [RHEA:18457]
  GTP + 4 H2O = 2,5-diamino-6-hydroxy-4-(5-phosphoribosylamino)-pyrimidine + formate + 2 phosphate + 3 H(+) [RHEA:23704]

Sub-pathway: 5-amino-6-(D-ribitylamino)uracil from GTP
Step 1 of 4: GTP cyclohydrolase II (EC 3.5.4.25). Genes: ribA (CLV43_11714, A0A2T0SLF2), ribA (CLV43_11454, A0A2T0SP21), CLV43_108303 (A0A2T0SZW4)
  GTP + 4 H2O = 2,5-diamino-6-hydroxy-4-(5-phosphoribosylamino)-pyrimidine + formate + 2 phosphate + 3 H(+) [RHEA:23704]
Step 2 of 4: diaminohydroxyphosphoribosylaminopyrimidine deaminase (EC 3.5.4.26); 5-amino-6-(5-phosphoribosylamino)uracil reductase (EC 1.1.1.193). Genes: CLV43_12511 (A0A2T0S8D5)
  2,5-diamino-6-hydroxy-4-(5-phosphoribosylamino)-pyrimidine + H2O + H(+) = 5-amino-6-(5-phospho-D-ribosylamino)uracil + NH4(+) [RHEA:21868]
  5-amino-6-(5-phospho-D-ribitylamino)uracil + NADP(+) = 5-amino-6-(5-phospho-D-ribosylamino)uracil + NADPH + H(+) [RHEA:17845]

Sub-pathway: riboflavin from 2-hydroxy-3-oxobutyl phosphate and 5-amino-6-(D-ribitylamino)uracil
Step 1 of 2: 6,7-dimethyl-8-ribityllumazine synthase (EC 2.5.1.78). Genes: ribH (CLV43_12514, A0A2T0S8D3)
  (2S)-2-hydroxy-3-oxobutyl phosphate + 5-amino-6-(D-ribitylamino)uracil = 6,7-dimethyl-8-(1-D-ribityl)lumazine + phosphate + 2 H2O + H(+) [RHEA:26152]
